Organism: Halomonas nitroreducens. Proteins placed by automatic annotation (unreviewed entries).

Sub-pathway: L-valine from pyruvate
Step 1 of 4: acetolactate synthase (EC 2.2.1.6). Genes: ilvN (EKG36_13695, A0A3S0HR97), EKG36_13700 (A0A3S0K1W0)
  2 pyruvate + H(+) = (2S)-2-acetolactate + CO2 [RHEA:25249]
Step 2 of 4: ketol-acid reductoisomerase (NADP(+)) (EC 1.1.1.86); ketol-acid reductoisomerase [NAD(P)(+)] (EC 1.1.1.383). Genes: ilvC (EKG36_13685, A0A3S0KPP3)
  (2R)-2,3-dihydroxy-3-methylbutanoate + NADP(+) = (2S)-2-acetolactate + NADPH + H(+) [RHEA:22068]
  (2R,3R)-2,3-dihydroxy-3-methylpentanoate + NADP(+) = (S)-2-ethyl-2-hydroxy-3-oxobutanoate + NADPH + H(+) [RHEA:13493]
Step 3 of 4: dihydroxy-acid dehydratase (EC 4.2.1.9). Genes: ilvD (EKG36_01720, A0A3S0K0H6)
  (2R)-2,3-dihydroxy-3-methylbutanoate = 3-methyl-2-oxobutanoate + H2O [RHEA:24809]
  (2R,3R)-2,3-dihydroxy-3-methylpentanoate = (S)-3-methyl-2-oxopentanoate + H2O [RHEA:27694]
Step 3 of 4: dihydroxy-acid dehydratase (EC 4.2.1.9). Genes: ilvD (EKG36_00350, A0A3S0K057)
  (2R,3R)-2,3-dihydroxy-3-methylpentanoate = (S)-3-methyl-2-oxopentanoate + H2O [RHEA:27694]
  (2R)-2,3-dihydroxy-3-methylbutanoate = 3-methyl-2-oxobutanoate + H2O [RHEA:24809]
Step 4 of 4: branched-chain-amino-acid transaminase (EC 2.6.1.42). Genes: EKG36_13565 (A0A3S0JWU7)
  L-leucine + 2-oxoglutarate = 4-methyl-2-oxopentanoate + L-glutamate [RHEA:18321]
  L-valine + 2-oxoglutarate = 3-methyl-2-oxobutanoate + L-glutamate [RHEA:24813]
  L-isoleucine + 2-oxoglutarate = (S)-3-methyl-2-oxopentanoate + L-glutamate [RHEA:24801]
Step 4 of 4: branched-chain-amino-acid transaminase (EC 2.6.1.42). Genes: ilvE (EKG36_03365, A0A3S0JCP5)
  L-valine + 2-oxoglutarate = 3-methyl-2-oxobutanoate + L-glutamate [RHEA:24813]
  L-leucine + 2-oxoglutarate = 4-methyl-2-oxopentanoate + L-glutamate [RHEA:18321]
  L-isoleucine + 2-oxoglutarate = (S)-3-methyl-2-oxopentanoate + L-glutamate [RHEA:24801]

Pathway: L-valine biosynthesis (amino-acid biosynthesis) in Halomonas nitroreducens.
